One subsystem of EMBL GEMs Saccharopolyspora rectivirgula DSM 43747, a genome-scale metabolic model of Saccharopolyspora rectivirgula DSM 43747: 9 reactions and 2 genes.
The model file names no subsystems; reactions are grouped by the subsystem or pathway that their identifiers have in BiGG, VMH, KEGG or MetaCyc, so a group may be only a fragment of its pathway.

reaction | equation | compartment | EC | gene rule | PMID
FASm220 | 3 H+ + (S)-Methylmalonyl-CoA + 2 NADPH + Arachidic acid => CO2 + CoA + H2O + 2 NADP+ + Methyl behenic acid | cytosol | - | WP_029720217.1 | -
FASm240 | 3 H+ + (S)-Methylmalonyl-CoA + 2 NADPH + Methyl behenic acid => CO2 + CoA + H2O + 2 NADP+ + Dimethyl lignoceric acid | cytosol | - | WP_029720217.1 | -
FASm260 | 3 H+ + (S)-Methylmalonyl-CoA + 2 NADPH + Dimethyl lignoceric acid => CO2 + CoA + H2O + 2 NADP+ + Tri-methyl hexacosanoate | cytosol | - | WP_029720217.1 | -
FASm280 | 3 H+ + (S)-Methylmalonyl-CoA + 2 NADPH + Tri-methyl hexacosanoate => CO2 + CoA + H2O + 2 NADP+ + Tetra-methyl octacosanoate | cytosol | - | WP_029720217.1 | -
PDIMAS | 2 H+ + 2 Tetra-methyl octacosanoate + Phthiocerol A => 2 H2O + Phthiocerol dimycocerosate A (Mtb) | cytosol | - | WP_029721748.1 | -
PREPTHS | 14 H+ + 2 Malonyl-CoA + 2 (S)-Methylmalonyl-CoA + 10 NADPH + Eicosanoyl-ACP (n-C20:0) => 2 CO2 + 4 CoA + 5 H2O + 10 NADP+ + Phthiocerol precursor bound ACP | cytosol | - | - | -
PREPHACPH | H2O + Phthiocerol precursor bound ACP => Acyl carrier protein + H+ + Phthiocerol precursor | cytosol | - | - | -
PHTHDLS | H+ + Phthiocerol precursor => CO2 + Phthiodolone | cytosol | - | - | -
PHTHS | S-Adenosyl-L-methionine + NADPH + Phthiodolone => S-Adenosyl-L-homocysteine + NADP+ + Phthiocerol A | cytosol | - | - | -

Genes: WP_029720217.1, WP_029721748.1

Subsystem: Membrane Metabolism